Tyrosine, Tryptophan, and Phenylalanine Metabolism in Pseudomonas jinjuensis JCM 21621
Subsystem of EMBL GEMs Pseudomonas jinjuensis JCM 21621, a genome-scale metabolic model of Pseudomonas jinjuensis JCM 21621. It holds 20 reactions and 30 genes.
The model file names no subsystems; reactions are grouped by the subsystem or pathway that their identifiers have in BiGG, VMH, KEGG or MetaCyc, so a group may be only a fragment of its pathway.

1. 3-deoxy-D-arabino-heptulosonate 7-phosphate synthetase, EC 2.5.1.54
   D-Erythrose 4-phosphate + H2O + Phosphoenolpyruvate → 2-Dehydro-3-deoxy-D-arabino-heptonate 7-phosphate + Phosphate  (cytosol)
   Genes: WP_084310449.1 or WP_084310798.1 or WP_084313360.1

2. 3-dehydroquinate synthase, EC 4.2.3.4
   2-Dehydro-3-deoxy-D-arabino-heptonate 7-phosphate → 3-Dehydroquinate + Phosphate  (cytosol)
   Genes: WP_084314523.1

3. 3-dehydroquinate dehydratase, irreversible, EC 4.2.1.10
   3-Dehydroquinate → 3-Dehydroshikimate + H2O  (cytosol)
   Genes: WP_084309652.1 or WP_084313355.1

4. Shikimate dehydrogenase, EC 1.1.1.282
   3-Dehydroshikimate + H+ + NADPH ⇌ NADP+ + Shikimate  (cytosol)
   Genes: WP_084309648.1 or WP_084309651.1 or WP_084311195.1 or WP_084314673.1

5. Shikimate kinase, EC 2.7.1.71
   ATP + Shikimate → ADP + H+ + Shikimate 5-phosphate  (cytosol)
   Genes: WP_084314547.1

6. 3-phosphoshikimate 1-carboxyvinyltransferase, EC 2.5.1.19
   Phosphoenolpyruvate + Shikimate 5-phosphate ⇌ 5-O-(1-Carboxyvinyl)-3-phosphoshikimate + Phosphate  (cytosol)
   Genes: WP_090415968.1

7. Chorismate synthase, EC 4.2.3.5
   5-O-(1-Carboxyvinyl)-3-phosphoshikimate → Chorismate + Phosphate  (cytosol)
   Genes: WP_084310471.1

8. Anthranilate synthase, EC 4.1.3.27
   Chorismate + L-Glutamine → Anthranilate + L-Glutamate + H+ + Pyruvate  (cytosol)
   Genes: WP_084314915.1 and WP_084314916.1

9. Anthranilate phosphoribosyltransferase, EC 2.4.2.18
   Anthranilate + 5-Phospho-alpha-D-ribose 1-diphosphate → Diphosphate + N-(5-Phospho-D-ribosyl)anthranilate  (cytosol)
   Genes: WP_084311139.1 or WP_084314914.1

10. Phosphoribosylanthranilate isomerase (irreversible), EC 5.3.1.24
   N-(5-Phospho-D-ribosyl)anthranilate → 1-(2-Carboxyphenylamino)-1-deoxy-D-ribulose 5-phosphate  (cytosol)
   Genes: WP_084311388.1

11. Indole-3-glycerol-phosphate synthase, EC 4.1.1.48
   1-(2-Carboxyphenylamino)-1-deoxy-D-ribulose 5-phosphate + H+ → C'-(3-Indolyl)-glycerol 3-phosphate + CO2 + H2O  (cytosol)
   Genes: WP_084314913.1

12. Tryptophan synthase (indoleglycerol phosphate), EC 4.2.1.20
   C'-(3-Indolyl)-glycerol 3-phosphate + L-Serine → Glyceraldehyde 3-phosphate + H2O + L-Tryptophan  (cytosol)
   Genes: WP_084314661.1 and WP_084314662.1

13. Tryptophan synthase (indoleglycerol phosphate), EC 4.2.1.20
   C'-(3-Indolyl)-glycerol 3-phosphate → Glyceraldehyde 3-phosphate + Indole  (cytosol)
   Genes: WP_084314662.1

14. Tryptophan synthase (indole), EC 4.2.1.20
   Indole + L-Serine → H2O + L-Tryptophan  (cytosol)
   Genes: WP_084313105.1 or WP_084314661.1

15. Phenylalanine transaminase, EC 2.6.1.9
   2-Oxoglutarate + L-Phenylalanine ⇌ L-Glutamate + Phenylpyruvate  (cytosol)
   Genes: WP_084310132.1 or WP_084311409.1 or WP_084311422.1 or WP_084312570.1 or WP_084313035.1 or WP_084313937.1 or WP_084315080.1

16. Tyrosine transaminase, EC 2.6.1.1, 2.6.1.5, 2.6.1.57
   2-Oxoglutarate + L-Tyrosine ⇌ 3-(4-Hydroxyphenyl)pyruvate + L-Glutamate  (cytosol)
   Genes: WP_084310132.1 or WP_084311409.1 or WP_084311422.1 or WP_084312570.1 or WP_084313035.1 or WP_084315080.1

17. Indolepyruvate ferredoxin oxidoreductase (phenylpyvurate)
   CoA + Phenylpyruvate + Ferredoxin (oxidized form 4:2) ⇌ CO2 + H+ + Phenylacetyl-CoA + Ferredoxin (reduced form 4:2)  (cytosol)

18. Chorismate mutase, EC 5.4.99.5
   Chorismate → Prephenate  (cytosol)
   Genes: WP_084313034.1

19. Prephenate dehydrogenase, EC 1.3.1.12
   NAD+ + Prephenate → 3-(4-Hydroxyphenyl)pyruvate + CO2 + NADH  (cytosol)
   Genes: WP_090415968.1

20. Prephenate dehydratase, EC 4.2.1.91
   H+ + Prephenate → CO2 + H2O + Phenylpyruvate  (cytosol)
   Genes: WP_084313034.1

Genes: WP_084311139.1, WP_084314914.1, WP_084314915.1, WP_084314916.1, WP_084313034.1, WP_084310471.1, WP_084310449.1, WP_084310798.1, WP_084313360.1, WP_084314523.1, WP_084309652.1, WP_084313355.1, WP_084314913.1, WP_084310132.1, WP_084311409.1, WP_084311422.1, WP_084312570.1, WP_084313035.1, WP_084313937.1, WP_084315080.1, WP_090415968.1, WP_084311388.1, WP_084309648.1, WP_084309651.1, WP_084311195.1, WP_084314673.1, WP_084314547.1, WP_084314661.1, WP_084314662.1, WP_084313105.1